Clusters of the STRING functional association network
Organism: Acidithiobacillus thiooxidans

Mixed, incl. RadC-like JAB domain, and Single-strand binding protein family: GCA_002079865_01029, GCA_002079865_01030, GCA_002079865_01031, GCA_002079865_01032, ssb_3, GCA_002079865_01034, GCA_002079865_01035
Mixed, incl. Ligase N family, and Methylation: GCA_002079865_01024, ligA_1, GCA_002079865_01026, GCA_002079865_01027, GCA_002079865_01028
Mixed, incl. HTH domain, and Sulfate reduction: GCA_002079865_01038, GCA_002079865_01039, GCA_002079865_01040, GCA_002079865_01042, GCA_002079865_01043, cysH_1
Mixed, incl. DNA dealkylation, and HSP40/DnaJ peptide-binding: ogt_1, cbpM, cbpA, comEA, ddc, nlhH, pbpX
Mostly uncharacterized, incl. Uracil DNA N-glycosylase activity, and Encapsulin nanocompartment: GCA_002079865_01006, GCA_002079865_01007, GCA_002079865_01008, GCA_002079865_01009, GCA_002079865_01011, GCA_002079865_01012, GCA_002079865_01013, GCA_002079865_01014, GCA_002079865_01015, GCA_002079865_01016, GCA_002079865_01017, GCA_002079865_01018, GCA_002079865_01019, GCA_002079865_01020, GCA_002079865_01021, GCA_002079865_01022, GCA_002079865_01023
Mixed, incl. Uracil DNA N-glycosylase activity, and Encapsulin nanocompartment: GCA_002079865_01008, GCA_002079865_01009, GCA_002079865_01011, GCA_002079865_01012, GCA_002079865_01013, GCA_002079865_01014, GCA_002079865_01015, GCA_002079865_01016, GCA_002079865_01017, GCA_002079865_01018
Mixed, incl. Uracil DNA N-glycosylase activity, and Encapsulin nanocompartment: GCA_002079865_01011, GCA_002079865_01012, GCA_002079865_01013, GCA_002079865_01014, GCA_002079865_01015
Uncharacterized: GCA_002079865_01019, GCA_002079865_01020, GCA_002079865_01021, GCA_002079865_01022, GCA_002079865_01023
Mixed, incl. Secretion by the type IV secretion system, and Conjugal transfer protein: GCA_002079865_00038, GCA_002079865_00039, soj_1, hin_1, GCA_002079865_00042, GCA_002079865_00043, vapD, GCA_002079865_00047, mobA_2, A6M23_14465, GCA_002079865_00086, mobA_3, GCA_002079865_00089, GCA_002079865_00247, GCA_002079865_00248, GCA_002079865_00249, traC_1, GCA_002079865_00251, GCA_002079865_00252, GCA_002079865_00253, GCA_002079865_00254, GCA_002079865_00256, TrbB, virB4_1, virB4_2, GCA_002079865_00348, GCA_002079865_00349, TrbF, GCA_002079865_00889, GCA_002079865_00890, GCA_002079865_00891, GCA_002079865_00892, virB1_1, traG_1, GCA_002079865_00904, traG_2, GCA_002079865_01431, virB1_2, A6M23_05025, topB_2, A6M23_05035, A6M23_05040, A6P07_09820, A6M23_05050, A6M23_05055, A6M23_05075, virB4_3, A6M23_05130, A6M23_05160, A6M23_08895, TrbB-2, virB4_4, GCA_002079865_03936, TrbF-2, GCA_002079865_03940, GCA_002079865_03941, traG_3, GCA_002079865_03964
Mixed, incl. Secretion by the type IV secretion system, and Conjugal transfer protein: GCA_002079865_00038, GCA_002079865_00039, soj_1, hin_1, GCA_002079865_00042, GCA_002079865_00043, GCA_002079865_00247, GCA_002079865_00248, GCA_002079865_00249, traC_1, GCA_002079865_00251, GCA_002079865_00252, GCA_002079865_00253, GCA_002079865_00254, GCA_002079865_00256, TrbB, virB4_1, virB4_2, GCA_002079865_00348, GCA_002079865_00349, TrbF, GCA_002079865_00889, GCA_002079865_00890, GCA_002079865_00891, GCA_002079865_00892, virB1_1, traG_1, GCA_002079865_00904, traG_2, GCA_002079865_01431, virB1_2, A6M23_05025, topB_2, A6M23_05035, A6M23_05040, A6P07_09820, A6M23_05050, A6M23_05055, A6M23_05075, virB4_3, A6M23_05130, A6M23_05160, A6M23_08895, TrbB-2, virB4_4, GCA_002079865_03936, TrbF-2, GCA_002079865_03940, GCA_002079865_03941, traG_3, GCA_002079865_03964
Mixed, incl. Secretion by the type IV secretion system, and Conjugal transfer protein: GCA_002079865_00038, GCA_002079865_00039, soj_1, hin_1, GCA_002079865_00042, GCA_002079865_00043, GCA_002079865_00256, TrbB, virB4_1, virB4_2, GCA_002079865_00348, GCA_002079865_00349, TrbF, GCA_002079865_00889, GCA_002079865_00890, GCA_002079865_00891, GCA_002079865_00892, virB1_1, traG_1, GCA_002079865_00904, traG_2, GCA_002079865_01431, virB1_2, A6M23_05025, topB_2, A6M23_05035, A6M23_05040, A6P07_09820, A6M23_05050, A6M23_05055, A6M23_05075, virB4_3, A6M23_05130, A6M23_05160, A6M23_08895, TrbB-2, virB4_4, GCA_002079865_03936, TrbF-2, GCA_002079865_03940, GCA_002079865_03941, traG_3, GCA_002079865_03964
Mixed, incl. Secretion by the type IV secretion system, and CagE, TrbE, VirB family, component of type IV transporter system: GCA_002079865_00038, GCA_002079865_00039, soj_1, hin_1, GCA_002079865_00042, GCA_002079865_00043, GCA_002079865_00256, TrbB, virB4_1, virB4_2, GCA_002079865_00348, GCA_002079865_00349, TrbF, GCA_002079865_00889, GCA_002079865_00890, GCA_002079865_00891, GCA_002079865_00892, virB1_1, traG_1, GCA_002079865_00904, traG_2, A6M23_05040, A6M23_05055, A6M23_05075, virB4_3, A6M23_05130, A6M23_05160, A6M23_08895, TrbB-2, virB4_4, GCA_002079865_03936, TrbF-2, GCA_002079865_03940, GCA_002079865_03941, traG_3, GCA_002079865_03964
Mixed, incl. Secretion by the type IV secretion system, and CagE, TrbE, VirB family, component of type IV transporter system: GCA_002079865_00256, TrbB, virB4_1, virB4_2, GCA_002079865_00348, GCA_002079865_00349, TrbF, GCA_002079865_00889, GCA_002079865_00890, GCA_002079865_00891, GCA_002079865_00892, virB1_1, traG_1, GCA_002079865_00904, traG_2, A6M23_05040, A6M23_05055, A6M23_05075, virB4_3, A6M23_05130, A6M23_05160, A6M23_08895, TrbB-2, virB4_4, GCA_002079865_03936, TrbF-2, GCA_002079865_03940, GCA_002079865_03941, traG_3, GCA_002079865_03964
Secretion by the type IV secretion system, and CagE, TrbE, VirB family, component of type IV transporter system: GCA_002079865_00256, TrbB, virB4_1, virB4_2, GCA_002079865_00348, GCA_002079865_00349, GCA_002079865_00904, traG_2, A6M23_05040, A6M23_05055, A6M23_05075, virB4_3, A6M23_05130, A6M23_05160, A6M23_08895, TrbB-2, virB4_4, GCA_002079865_03936, TrbF-2, GCA_002079865_03940, GCA_002079865_03941, traG_3, GCA_002079865_03964
Secretion by the type IV secretion system, and CagE, TrbE, VirB family, component of type IV transporter system: TrbB, virB4_1, virB4_2, GCA_002079865_00348, GCA_002079865_00349, GCA_002079865_00904, traG_2, A6M23_05040, A6M23_05055, A6M23_05075, virB4_3, A6M23_05130, A6M23_05160, TrbF-2, GCA_002079865_03940, GCA_002079865_03941, traG_3, GCA_002079865_03964
Quorum sensing, and CagE, TrbE, VirB component of type IV transporter system, central domain: TrbB, virB4_1, virB4_2, GCA_002079865_00348, GCA_002079865_00349, GCA_002079865_00904, TrbF-2, GCA_002079865_03940, GCA_002079865_03941, traG_3, GCA_002079865_03964
Mixed, incl. Protein of unknown function (DUF3363), and Signal peptide processing: virB4_2, GCA_002079865_00348, GCA_002079865_00349, GCA_002079865_00904, traG_3, GCA_002079865_03964
Mixed, incl. CagE, TrbE, VirB component of type IV transporter system, central domain, and Conjugative transfer, TrbB: TrbB, virB4_1, TrbF-2, GCA_002079865_03940, GCA_002079865_03941
Secretion by the type IV secretion system, and CagE, TrbE, VirB component of type IV transporter system, central domain: traG_2, A6M23_05040, A6M23_05055, virB4_3, A6M23_05130, A6M23_05160
Mixed, incl. Peptidase S26, and Conjugative transfer, TrbB: GCA_002079865_00256, A6M23_08895, TrbB-2, virB4_4, GCA_002079865_03936
VirB8 protein, and Protein secretion by the type IV secretion system: TrbF, GCA_002079865_00889, GCA_002079865_00891, virB1_1, traG_1
Mixed, incl. Cellulose biosynthesis protein BcsQ, and DNA replication initiation: GCA_002079865_00038, GCA_002079865_00039, soj_1, hin_1, GCA_002079865_00042, GCA_002079865_00043
Mixed, incl. Conjugal transfer, TrbG/VirB9/CagX, and Bacterial DNA topoisomerase I DNA-binding domain: GCA_002079865_01431, virB1_2, A6M23_05025, topB_2, A6M23_05035, A6P07_09820, A6M23_05050
Mixed, incl. Sporulation, and DNA catabolic process: GCA_002079865_00249, traC_1, GCA_002079865_00251, GCA_002079865_00252, GCA_002079865_00253, GCA_002079865_00254
Mixed, incl. Homologous recombination, and ATP-dependent activity, acting on DNA: ssb_1, uvrD_1, polA_1, ssb_2, A6P07_10170, A6P07_10165, smc_1, ubiE_1, rnhA_1, dnaQ, holA, recJ_1, uvrD_2, polA_2, GCA_002079865_01133, priA, uvrB_2, uvrC, dnaE, rep_4, recQ, holC, GCA_002079865_02172, gyrA, ybgC, ruvB, ruvA, ruvC, pmpR, aspS, A6M23_03620, Bu267, mutS2_1, mutS_1, dnaA, A6P07_15435, dnaN, recF_2, gyrB, topA_3, dnaX_1, dnaG, mutS2_2, dnaX_2, mutL, mutS_2, A6M23_10085, recA, rapA, hda, A6M23_16930, recJ_3, dnaB, ssb_6, uvrA, ssb_7
Mixed, incl. Polyvalent protein, metallopeptidase domain, and Signal: A6M23_00045, A6M23_00040, GCA_002079865_02135, traC_3, A6M23_00030, A6M23_00025, A6M23_00020, A6M23_00015, GCA_002079865_02141, A6M23_00010
Polyvalent protein, metallopeptidase domain, and Signal: GCA_002079865_02135, traC_3, A6M23_00030, A6M23_00025, A6M23_00020
Mixed, incl. Mismatch repair, and DNA-templated DNA replication: ssb_1, uvrD_1, polA_1, ssb_2, A6P07_10170, A6P07_10165, smc_1, ubiE_1, rnhA_1, dnaQ, holA, recJ_1, uvrD_2, polA_2, GCA_002079865_01133, priA, uvrB_2, uvrC, dnaE, rep_4, recQ, holC, GCA_002079865_02172, gyrA, mutS2_1, mutS_1, dnaA, A6P07_15435, dnaN, recF_2, gyrB, topA_3, dnaX_1, dnaG, mutS2_2, dnaX_2, mutL, mutS_2, A6M23_10085, recA, rapA, recJ_3, dnaB, ssb_6, uvrA, ssb_7
Mixed, incl. Nucleotide excision repair, and DNA damage sensor activity: uvrD_1, polA_1, A6P07_10170, A6P07_10165, smc_1, uvrD_2, polA_2, uvrB_2, uvrC, rep_4, recQ, gyrA, mutS2_1, mutS_1, dnaA, A6P07_15435, dnaN, recF_2, gyrB, topA_3, mutS2_2, mutL, mutS_2, A6M23_10085, recA, rapA, uvrA
Mostly uncharacterized, incl. TrbC/VIRB2 pilin, and Large polyvalent protein-associated domain 7: GCA_002079865_01455, A6M23_05125, A6M23_05135, A6M23_05140, A6M23_05145, GCA_002079865_01462, A6M23_05165, A6M23_05170, A6M23_05175, A6M23_05180, A6M23_05185
Mixed, incl. Coiled coil, and Signal: A6M23_05135, A6M23_05140, A6M23_05145, GCA_002079865_01462, A6M23_05165
Mixed, incl. Nucleotide excision repair, and DNA damage sensor activity: uvrD_1, polA_1, A6P07_10170, A6P07_10165, smc_1, uvrD_2, polA_2, uvrB_2, uvrC, rep_4, recQ, mutS2_1, mutS_1, topA_3, mutS2_2, mutL, mutS_2, A6M23_10085, recA, rapA, uvrA
Mixed, incl. DNA damage sensor activity, and Helix-hairpin-helix class 2 (Pol1 family) motifs: polA_1, A6P07_10170, A6P07_10165, smc_1, polA_2, recQ, mutS2_1, mutS_1, topA_3, mutS2_2, mutL, mutS_2, recA, rapA
Mixed, incl. Type IV secretory pathway, VirB3-like protein, and Quorum sensing: GCA_002079865_03929, GCA_002079865_03930, GCA_002079865_03932, GCA_002079865_03933, GCA_002079865_03934
Mixed, incl. CobQ/CobB/MinD/ParA nucleotide binding domain, and Transposase activity: A6P07_01850, A6P07_01845, A6M23_19150, ygiF, A6M23_09470
Mixed, incl. Helix-hairpin-helix class 2 (Pol1 family) motifs, and DNA polymerase III beta subunit: polA_1, A6P07_10170, A6P07_10165, smc_1, polA_2, recA
Mixed, incl. Signal peptide processing, and Bacterial DNA topoisomerase I DNA-binding domain: virB1_3, GCA_002079865_03956, TraF, topB_3, GCA_002079865_03959, GCA_002079865_03960, GCA_002079865_03961
Mostly uncharacterized, incl. Zinc-binding domain of primase-helicase, and DotD protein: GCA_002079865_00321, GCA_002079865_00322, GCA_002079865_00323, GCA_002079865_00324, GCA_002079865_00325, GCA_002079865_00450, GCA_002079865_00559, GCA_002079865_00745, GCA_002079865_00746, GCA_002079865_00747, GCA_002079865_00748, GCA_002079865_00749, rep_1, GCA_002079865_00751, GCA_002079865_00752, GCA_002079865_01096, GCA_002079865_01097, GCA_002079865_01098, GCA_002079865_01099, GCA_002079865_01100, GCA_002079865_01101, GCA_002079865_01102, GCA_002079865_01103, GCA_002079865_01104, GCA_002079865_01105, GCA_002079865_01106, GCA_002079865_01107, GCA_002079865_01108, A6M23_12330, vapC_2, A6P07_00690, A6P07_00695, smc_2, A6P07_00705, A6M23_13050, A6M23_13045, GCA_002079865_02149, A6M23_13040, A6P07_08155, GCA_002079865_02152, A6M23_13025, A6M23_13020
Mostly uncharacterized, incl. Zinc-binding domain of primase-helicase, and DotD protein: GCA_002079865_00321, GCA_002079865_00322, GCA_002079865_00323, GCA_002079865_00324, GCA_002079865_00325, GCA_002079865_00450, GCA_002079865_00559, GCA_002079865_00745, GCA_002079865_00746, GCA_002079865_00747, GCA_002079865_00748, GCA_002079865_00749, rep_1, GCA_002079865_00751, GCA_002079865_00752, GCA_002079865_01096, GCA_002079865_01097, GCA_002079865_01098, GCA_002079865_01099, GCA_002079865_01100, GCA_002079865_01101, GCA_002079865_01102, GCA_002079865_01103, GCA_002079865_01104, GCA_002079865_01105, GCA_002079865_01106, GCA_002079865_01107, GCA_002079865_01108, A6M23_12330, vapC_2, A6P07_00690, A6P07_00695, smc_2, A6P07_00705
Mostly uncharacterized, incl. PrlF antitoxin, and P-loop containing region of AAA domain: GCA_002079865_00321, GCA_002079865_00322, GCA_002079865_00323, GCA_002079865_00324, GCA_002079865_00325, GCA_002079865_00450, GCA_002079865_00559, GCA_002079865_01096, GCA_002079865_01097, GCA_002079865_01098, GCA_002079865_01099, GCA_002079865_01100, GCA_002079865_01101, GCA_002079865_01102, GCA_002079865_01103, GCA_002079865_01104, GCA_002079865_01105, GCA_002079865_01106, GCA_002079865_01107, GCA_002079865_01108, A6M23_12330, vapC_2, A6P07_00690, A6P07_00695, smc_2, A6P07_00705
